Protoheme biosynthesis in Oceanibacterium hippocampi

Class: Porphyrin-containing compound metabolism. Proteins placed by automatic annotation (unreviewed entries).

Sub-pathway: protoheme from protoporphyrin-IX
Step 1 of 1: protoporphyrin ferrochelatase (EC 4.98.1.1); coproporphyrin ferrochelatase (EC 4.99.1.9). Genes: hemH (OCH7691_00512, A0A1Y5RM69)
  heme b + 2 H(+) = protoporphyrin IX + Fe(2+) [RHEA:22584]
  Fe-coproporphyrin III + 2 H(+) = coproporphyrin III + Fe(2+) [RHEA:49572]
